A KEGG organism pathway
Organism: Klebsiella sp. CTHL.F3a (Prokaryotes > Bacteria > Enterobacteria > Klebsiella)
Projected from a reference pathway through KEGG orthologs, so not all of it need apply to this organism.

## Reaction sequence 1 (genes listed for only part of it)
Step 1: Sulfur-carrier protein => Adenylyl-[sulfur-carrier protein]. Sulfur-carrier protein + ATP <=> Adenylyl-[sulfur-carrier protein] + Diphosphate (R07459, EC 2.7.7.73). Catalysed by sulfur carrier protein ThiS adenylyltransferase: thiF (K7H21_26500).
Step 2: Adenylyl-[sulfur-carrier protein] => Thiocarboxy-[sulfur-carrier protein]. [Enzyme]-S-sulfanylcysteine + Adenylyl-[sulfur-carrier protein] + Reduced acceptor <=> AMP + Thiocarboxy-[sulfur-carrier protein] + [Enzyme]-cysteine + Acceptor (R07461, EC 2.8.1.4). Catalysed by tRNA uracil 4-sulfurtransferase: thiI (K7H21_21860).
Step 3: New starting compound: L-Tyrosine => Iminoglycine. L-Tyrosine + S-Adenosyl-L-methionine + Reduced acceptor <=> Iminoglycine + 4-Cresol + 5'-Deoxyadenosine + L-Methionine + Acceptor (R10246, EC 4.1.99.19). Catalysed by 2-iminoacetate synthase: thiH (K7H21_26515).
Step 4: 1-Deoxy-D-xylulose 5-phosphate + Iminoglycine + Thiocarboxy-[sulfur-carrier protein] => 2-[(2R,5Z)-2-Carboxy-4-methylthiazol-5(2H)-ylidene]ethyl phosphate. 1-Deoxy-D-xylulose 5-phosphate + Iminoglycine + Thiocarboxy-[sulfur-carrier protein] <=> 2-[(2R,5Z)-2-Carboxy-4-methylthiazol-5(2H)-ylidene]ethyl phosphate + Sulfur-carrier protein + 2 H2O (R10247, EC 2.8.1.10). Catalysed by thiazole synthase: thiG (K7H21_26510).
Step 5: 2-[(2R,5Z)-2-Carboxy-4-methylthiazol-5(2H)-ylidene]ethyl phosphate => 2-(2-Carboxy-4-methylthiazol-5-yl)ethyl phosphate. Reaction R09977. No gene is listed for this step.
Step 6: New starting compound: Aminoimidazole ribotide => 4-Amino-2-methyl-5-(phosphooxymethyl)pyrimidine. Aminoimidazole ribotide + S-Adenosyl-L-methionine <=> 4-Amino-2-methyl-5-(phosphooxymethyl)pyrimidine + 5'-Deoxyadenosine + L-Methionine + Formate + CO (R03472, EC 4.1.99.17). Catalysed by phosphomethylpyrimidine synthase: thiC (K7H21_26490).
Step 7: 4-Amino-2-methyl-5-(phosphooxymethyl)pyrimidine => 4-Amino-5-hydroxymethyl-2-methylpyrimidine diphosphate. ATP + 4-Amino-2-methyl-5-(phosphooxymethyl)pyrimidine <=> ADP + 4-Amino-5-hydroxymethyl-2-methylpyrimidine diphosphate (R04509, EC 2.7.4.7). Catalysed by hydroxymethylpyrimidine/phosphomethylpyrimidine kinase: thiD (K7H21_08995).
Step 8: 4-Amino-5-hydroxymethyl-2-methylpyrimidine diphosphate + 2-(2-Carboxy-4-methylthiazol-5-yl)ethyl phosphate => Thiamin monophosphate. 4-Amino-5-hydroxymethyl-2-methylpyrimidine diphosphate + 2-(2-Carboxy-4-methylthiazol-5-yl)ethyl phosphate <=> Thiamin monophosphate + Diphosphate + CO2 (R10712, EC 2.5.1.3). Catalysed by thiamine-phosphate pyrophosphorylase: thiE (K7H21_26495).
Step 9: Thiamin monophosphate => Thiamin diphosphate. ATP + Thiamin monophosphate <=> ADP + Thiamin diphosphate (R00617, EC 2.7.4.16). Catalysed by thiamine-monophosphate kinase: thiL (K7H21_21890).

## Reaction sequence 2
Step 1: 5-(2-Hydroxyethyl)-4-methylthiazole => 4-Methyl-5-(2-phosphooxyethyl)thiazole. ATP + 5-(2-Hydroxyethyl)-4-methylthiazole <=> ADP + 4-Methyl-5-(2-phosphooxyethyl)thiazole (R04448, EC 2.7.1.50). Catalysed by hydroxyethylthiazole kinase: thiM (K7H21_08990).
Step 2: New starting compound: 4-Amino-5-hydroxymethyl-2-methylpyrimidine => 4-Amino-2-methyl-5-(phosphooxymethyl)pyrimidine. ATP + 4-Amino-5-hydroxymethyl-2-methylpyrimidine <=> ADP + 4-Amino-2-methyl-5-(phosphooxymethyl)pyrimidine (R03471, EC 2.7.1.49). Catalysed by hydroxymethylpyrimidine/phosphomethylpyrimidine kinase: thiD.
Step 3: 4-Amino-2-methyl-5-(phosphooxymethyl)pyrimidine => 4-Amino-5-hydroxymethyl-2-methylpyrimidine diphosphate. Reaction R04509 (thiD), as in step 7 of reaction sequence 1.
Step 4: 4-Amino-5-hydroxymethyl-2-methylpyrimidine diphosphate + 4-Methyl-5-(2-phosphooxyethyl)thiazole => Thiamin monophosphate. 4-Amino-5-hydroxymethyl-2-methylpyrimidine diphosphate + 4-Methyl-5-(2-phosphooxyethyl)thiazole <=> Diphosphate + Thiamin monophosphate (R03223, EC 2.5.1.3). Catalysed by thiamine-phosphate pyrophosphorylase: thiE.

## Further reactions
- Thiamin monophosphate => Thiamine. Thiamin monophosphate + H2O <=> Thiamine + Orthophosphate (R02135, EC 3.1.3.1, 3.1.3.100). Catalysed by alkaline phosphatase: phoA (K7H21_22095); ribosome biogenesis GTPase / thiamine phosphate phosphatase: rsgA (K7H21_25555).
- Thiamin diphosphate => Thiamin monophosphate. Thiamin diphosphate + H2O <=> Thiamin monophosphate + Orthophosphate (R00615, EC 3.6.1.-). Catalysed by ribosome biogenesis GTPase / thiamine phosphate phosphatase: rsgA.
- Thiamin diphosphate => Thiamin triphosphate. Thiamin diphosphate + ADP <=> Thiamin triphosphate + AMP (R11319, EC 2.7.4.3). Catalysed by adenylate kinase: adk (K7H21_21445).
- Thiamine => 4-Amino-5-hydroxymethyl-2-methylpyrimidine + 5-(2-Hydroxyethyl)-4-methylthiazole. Thiamine + H2O <=> 4-Amino-5-hydroxymethyl-2-methylpyrimidine + 5-(2-Hydroxyethyl)-4-methylthiazole + H+ (R02133, EC 3.5.99.2). Catalysed by thiaminase (transcriptional activator TenA): K7H21_14085, K7H21_14390.
- Thiamine => Thiamin monophosphate. ATP + Thiamine <=> ADP + Thiamin monophosphate (R02134, EC 2.7.1.89). Catalysed by thiamine kinase: thiK (K7H21_16870).
- 4-Amino-5-aminomethyl-2-methylpyrimidine => 4-Amino-5-hydroxymethyl-2-methylpyrimidine. 4-Amino-5-aminomethyl-2-methylpyrimidine + H2O <=> 4-Amino-5-hydroxymethyl-2-methylpyrimidine + Ammonia (R09993, EC 3.5.99.2). Catalysed by thiaminase (transcriptional activator TenA): K7H21_14085, K7H21_14390.
- D-Glyceraldehyde 3-phosphate + Pyruvate => 1-Deoxy-D-xylulose 5-phosphate. Pyruvate + D-Glyceraldehyde 3-phosphate <=> 1-Deoxy-D-xylulose 5-phosphate + CO2 (R05636, EC 2.2.1.7). Catalysed by 1-deoxy-D-xylulose-5-phosphate synthase: dxs (K7H21_21875).
- [Enzyme]-cysteine + L-Cysteine => [Enzyme]-S-sulfanylcysteine. [Enzyme]-cysteine + L-Cysteine <=> [Enzyme]-S-sulfanylcysteine + L-Alanine (R07460, EC 2.8.1.7). Catalysed by cysteine desulfurase: K7H21_05530, iscS (K7H21_07145), nifS (K7H21_09550).

This pathway is Thiamine metabolism - Klebsiella sp. CTHL.F3a.
KEGG pathway klc00730
Class: Metabolism > Metabolism of cofactors and vitamins

## Modules complete in this genome
- Thiamine biosynthesis, prokaryotes, AIR (+ DXP/tyrosine) => TMP/TPP (M00127)
- Thiamine salvage pathway, HMP/HET => TMP (M00899)
